L-phenylalanine biosynthesis in Paenibacillus rhizosphaerae

Class: Amino-acid biosynthesis. Proteins placed by automatic annotation (unreviewed entries).

Sub-pathway: phenylpyruvate from prephenate
Step 1 of 1: prephenate dehydratase (EC 4.2.1.51). Genes: pheA (BK138_27985, A0A1R1EF32)
  prephenate + H(+) = 3-phenylpyruvate + CO2 + H2O [RHEA:21648]
